Organism: Minwuia thermotolerans. Proteins placed by automatic annotation (unreviewed entries).

Sub-pathway: pyridoxine 5'-phosphate from D-erythrose 4-phosphate
Step 4 of 5: 4-hydroxythreonine-4-phosphate dehydrogenase (EC 1.1.1.262). Genes: pdxA (CVT23_14560, A0A2M9FZG9)
  4-(phosphooxy)-L-threonine + NAD(+) = 3-amino-2-oxopropyl phosphate + CO2 + NADH [RHEA:32275]
Step 5 of 5: pyridoxine 5'-phosphate synthase (EC 2.6.99.2). Genes: pdxJ (CVT23_02170, A0A2M9G6I5)
  3-amino-2-oxopropyl phosphate + 1-deoxy-D-xylulose 5-phosphate = pyridoxine 5'-phosphate + phosphate + 2 H2O + H(+) [RHEA:15265]

Pathway: pyridoxine 5'-phosphate biosynthesis (cofactor biosynthesis) in Minwuia thermotolerans.
